A KEGG organism pathway
Organism: Gemella haemolysans (Prokaryotes > Bacteria > Bacilli > Gemella)
Projected from a reference pathway through KEGG orthologs, so not all of it need apply to this organism.
Only part of this genome's gene assignments is listed here.

Reaction sequence 1 (genes listed for only part of it):
1) L-Aspartate => 4-Phospho-L-aspartate. ATP + L-Aspartate <=> ADP + 4-Phospho-L-aspartate (R00480, EC 2.7.2.4). Catalysed by aspartate kinase: thrA (NCTC10459_00333).
2) 4-Phospho-L-aspartate => L-Aspartate 4-semialdehyde. L-Aspartate 4-semialdehyde + Orthophosphate + NADP+ <=> 4-Phospho-L-aspartate + NADPH + H+ (R02291, EC 1.2.1.11). Catalysed by aspartate-semialdehyde dehydrogenase: asd (NCTC10459_00329).
3) L-Aspartate 4-semialdehyde => (2S,4S)-4-Hydroxy-2,3,4,5-tetrahydrodipicolinate. L-Aspartate 4-semialdehyde + Pyruvate <=> (2S,4S)-4-Hydroxy-2,3,4,5-tetrahydrodipicolinate + H2O (R10147, EC 4.3.3.7). Catalysed by 4-hydroxy-tetrahydrodipicolinate synthase: dapA (NCTC10459_00288).
4) (2S,4S)-4-Hydroxy-2,3,4,5-tetrahydrodipicolinate => 2,3,4,5-Tetrahydrodipicolinate. 2,3,4,5-Tetrahydrodipicolinate + NAD+ + H2O <=> (2S,4S)-4-Hydroxy-2,3,4,5-tetrahydrodipicolinate + NADH + H+ (R04198, EC 1.17.1.8). Catalysed by 4-hydroxy-tetrahydrodipicolinate reductase: dapB (NCTC10459_00289). Alternatively: 2,3,4,5-Tetrahydrodipicolinate + NADP+ + H2O <=> (2S,4S)-4-Hydroxy-2,3,4,5-tetrahydrodipicolinate + NADPH + H+ (R04199, EC 1.17.1.8). Catalysed by 4-hydroxy-tetrahydrodipicolinate reductase: dapB.
5) 2,3,4,5-Tetrahydrodipicolinate => N-Acetyl-L-2-amino-6-oxopimelate. 2,3,4,5-Tetrahydrodipicolinate + Acetyl-CoA + H2O <=> N-Acetyl-L-2-amino-6-oxopimelate + CoA (R04364, EC 2.3.1.89). Catalysed by tetrahydrodipicolinate N-acetyltransferase: dapH (NCTC10459_00290).
6) N-Acetyl-L-2-amino-6-oxopimelate => N6-Acetyl-LL-2,6-diaminoheptanedioate. N6-Acetyl-LL-2,6-diaminoheptanedioate + 2-Oxoglutarate <=> N-Acetyl-L-2-amino-6-oxopimelate + L-Glutamate (R04467, EC 2.6.1.-). Catalysed by aminotransferase: patA (NCTC10459_00717).
7) N6-Acetyl-LL-2,6-diaminoheptanedioate <=> LL-2,6-Diaminoheptanedioate. Reaction R02733.
8) LL-2,6-Diaminoheptanedioate <=> meso-2,6-Diaminoheptanedioate. Reaction R02735.
9) meso-2,6-Diaminoheptanedioate => L-Lysine. meso-2,6-Diaminoheptanedioate <=> L-Lysine + CO2 (R00451, EC 4.1.1.20). Catalysed by diaminopimelate decarboxylase: lysA (NCTC10459_00287).

Further reactions:
N-Succinyl-LL-2,6-diaminoheptanedioate => LL-2,6-Diaminoheptanedioate. N-Succinyl-LL-2,6-diaminoheptanedioate + H2O <=> Succinate + LL-2,6-Diaminoheptanedioate (R02734, EC 3.5.1.18). Catalysed by succinyl-diaminopimelate desuccinylase: NCTC10459_00635.
UDP-N-acetylmuramoyl-L-alanyl-gamma-D-glutamyl-meso-2,6-diaminopimelate => UDP-N-acetylmuramoyl-L-alanyl-D-glutamyl-6-carboxy-L-lysyl-D-alanyl-D-alanine. ATP + UDP-N-acetylmuramoyl-L-alanyl-gamma-D-glutamyl-meso-2,6-diaminopimelate + D-Alanyl-D-alanine <=> ADP + Orthophosphate + UDP-N-acetylmuramoyl-L-alanyl-D-glutamyl-6-carboxy-L-lysyl-D-alanyl-D-alanine (R04617, EC 6.3.2.10). Catalysed by UDP-N-acetylmuramoyl-tripeptide--D-alanyl-D-alanine ligase: murF (NCTC10459_00781).
L-Homoserine <=> L-Aspartate 4-semialdehyde. L-Homoserine + NAD+ <=> L-Aspartate 4-semialdehyde + NADH + H+ (R01773, EC 1.1.1.3). Catalysed by homoserine dehydrogenase: hom (NCTC10459_00332).
L-Homoserine <=> L-Aspartate 4-semialdehyde. L-Homoserine + NADP+ <=> L-Aspartate 4-semialdehyde + NADPH + H+ (R01775, EC 1.1.1.3). Catalysed by homoserine dehydrogenase: hom.

The pathway described above: Lysine biosynthesis - Gemella haemolysans
KEGG pathway gha00300
Class: Metabolism > Amino acid metabolism
